MapMan bin: Protein translocation > chloroplast > inner envelope TIC translocation system > co-chaperone (Tic40)
Species: Erigeron canadensis
Database: MapMan bin assignment (PLAZA 5.0)
Identifier: 23.1.3.3
Parent bin: Protein translocation > chloroplast > inner envelope TIC translocation system

Genes assigned to this bin (1):
- ECA247G1475
